Organism: Laodelphax striatellus. Proteins placed by automatic annotation (unreviewed entries).

Other members. Genes: LSTR_LSTR011696 (A0A482WUY8)

Pathway: methylglyoxal degradation (secondary metabolite metabolism) in Laodelphax striatellus.
